UDP-alpha-D-glucuronate biosynthesis in Rhizopogon vesiculosus

Class: Nucleotide-sugar biosynthesis. Proteins placed by automatic annotation (unreviewed entries).

Sub-pathway: UDP-alpha-D-glucuronate from UDP-alpha-D-glucose
Step 1 of 1: UDP-glucose 6-dehydrogenase (EC 1.1.1.22). Genes: AZE42_00640 (A0A1J8Q7C2)
  UDP-alpha-D-glucose + 2 NAD(+) + H2O = UDP-alpha-D-glucuronate + 2 NADH + 3 H(+) [RHEA:23596]
